Organism: Blautia obeum. Proteins placed by automatic annotation (unreviewed entries).

Sub-pathway: L-lactaldehyde and glycerone phosphate from L-fucose
Step 1 of 3: L-fucose isomerase (EC 5.3.1.25). Genes: fucI (ROSSTS7063_01594, A0A395XFH3)
  L-fucose = L-fuculose [RHEA:17233]

Pathway: L-fucose degradation (carbohydrate degradation) in Blautia obeum.
